Nitrogen metabolism - Amycolatopsis bartoniae
KEGG pathway abar00910
Organism: Amycolatopsis bartoniae (Prokaryotes > Bacteria > Actinomycetota > Amycolatopsis)
Derived from the reference map by orthology, which does not show that the pathway is active here.
Class: Metabolism > Energy metabolism

The biological process of the nitrogen cycle is a complex interplay among different microorganisms catalyzing different reactions, where nitrogen is found in various oxidation states ranging from +5 in nitrate to -3 in ammonia. The core nitrogen cycle involves four reduction pathways and two oxidation pathways. Nitrogen fixation is the process of reducing atmospheric molecular nitrogen to ammonia, a biologically useful reduced form incorporated into amino acids and other vital compounds. The ability of fixing atmospheric nitrogen by the nitrogenase enzyme complex is present in restricted prokaryotes (diazotrophs). The other reduction pathways are assimilatory nitrate reduction and dissimilatory nitrate reduction both for conversion to ammonia, and denitrification. Denitrification is a respiration in which nitrate or nitrite is reduced as a terminal electron acceptor under low oxygen or anoxic conditions, producing gaseous nitrogen compounds (N2, NO and N2O) to the atmosphere. The two oxidation pathways are nitrification and anaerobic ammonium oxidation (anammox). Nitrification is the oxidation of ammonia (NH3) with oxygen into nitrite followed by the oxidation of nitrite into nitrate. The first step is performed by ammonia-oxidizing microorganisms (e.g., Nitrosomonas and Nitrosococcus) and the second step by nitrite-oxidizing microorganisms (e.g., Nitrobacter). Anammox is a biochemical process of oxidizing ammonium (NH4+) into dinitrogen gas (N2) using nitrite as an electron acceptor. It occurs in the anammoxosome, a membrane bound compartment inside the cytoplasm, of anammox bacteria (e.g., Planctomycetes).

## Assimilatory nitrate reduction, nitrate => ammonia (module M00531, partly present)
(1) Nitrate <=> Nitrite. Nitrite + Acceptor + H2O <=> Nitrate + Reduced acceptor (R00798, EC 1.7.99.-). Catalysed by assimilatory nitrate reductase electron transfer subunit: AMYBAR_001003, AMYBAR_004716; assimilatory nitrate reductase catalytic subunit: AMYBAR_001002, AMYBAR_004715.
(2) Nitrite => Ammonia. Ammonia + 3 NAD+ + 2 H2O <=> Nitrite + 3 NADH + 3 H+ (R00787, EC 1.7.1.15). Catalysed by nitrite reductase (NADH) large subunit: nirB (AMYBAR_001005); nitrite reductase (NADH) small subunit: nirD (AMYBAR_001006).

## Further reactions
  Ammonia => L-Glutamine. ATP + L-Glutamate + Ammonia <=> ADP + Orthophosphate + L-Glutamine (R00253, EC 6.3.1.2). Catalysed by glutamine synthetase: AMYBAR_000894, glnA (AMYBAR_001095), glnA (AMYBAR_001104), AMYBAR_005429, AMYBAR_005507, AMYBAR_005997.
  L-Glutamate <=> Ammonia. L-Glutamate + NAD+ + H2O <=> 2-Oxoglutarate + Ammonia + NADH + H+ (R00243, EC 1.4.1.2, 1.4.1.3). Catalysed by glutamate dehydrogenase (NAD(P)+): AMYBAR_004421; glutamate dehydrogenase: AMYBAR_001656.
  L-Glutamate <=> Ammonia. L-Glutamate + NADP+ + H2O <=> 2-Oxoglutarate + Ammonia + NADPH + H+ (R00248, EC 1.4.1.13, 1.4.1.3). Catalysed by glutamate dehydrogenase (NAD(P)+): AMYBAR_004421; glutamate synthase (NADPH) large chain: gltB (AMYBAR_005789), gltB (AMYBAR_006053); glutamate synthase (NADPH) small chain: AMYBAR_005788, AMYBAR_006054.
  L-Glutamine => L-Glutamate. 2 L-Glutamate + NADP+ <=> L-Glutamine + 2-Oxoglutarate + NADPH + H+ (R00114, EC 1.4.1.13). Catalysed by glutamate synthase (NADPH) large chain: gltB; glutamate synthase (NADPH) small chain: AMYBAR_005788, AMYBAR_006054.
  CO2 => HCO3-. HCO3- + H+ <=> CO2 + H2O (R10092, EC 4.2.1.1). Catalysed by carbonic anhydrase: AMYBAR_005842, AMYBAR_006905.
  HCO3- + Cyanate => Carbamate. Cyanate + H+ + HCO3- <=> CO2 + Carbamate (R03546, EC 4.2.1.104). Catalysed by cyanate lyase: cynS (AMYBAR_007143).
  2-Nitropropane => Nitrite. Ethylnitronate + Oxygen + Reduced FMN <=> Acetaldehyde + Nitrite + FMN + H2O (R00025, EC 1.13.12.16). Catalysed by nitronate monooxygenase: AMYBAR_001773.
  Nitroalkane => Nitrite. Nitroalkane + H2O + Oxygen <=> Aldehyde + Nitrite + Hydrogen peroxide (R10388, EC 1.7.3.1). Catalysed by nitroalkane oxidase: AMYBAR_001682.
  Nitroalkane => Nitrite. Nitroalkane + H2O + Oxygen <=> Ketone + Nitrite + Hydrogen peroxide (R10389, EC 1.7.3.1). Catalysed by nitroalkane oxidase: AMYBAR_001682.

## Other genes on the map
  AMYBAR_001004: nitrate/nitrite transporter [K02575]
